Organism: Singulisphaera acidiphila DSM 18658. Proteins placed by automatic annotation (unreviewed entries).

Sub-pathway: S-adenosyl-L-methionine from L-methionine
Step 1 of 1: methionine adenosyltransferase (EC 2.5.1.6). Genes: metK (Sinac_0567, L0D8N5)
  L-methionine + ATP + H2O = S-adenosyl-L-methionine + phosphate + diphosphate [RHEA:21080]

Pathway: S-adenosyl-L-methionine biosynthesis (amino-acid biosynthesis) in Singulisphaera acidiphila DSM 18658.
